L-threonine degradation via oxydo-reductase pathway in Streptomyces regalis

Class: Amino-acid degradation. Proteins placed by automatic annotation (unreviewed entries).

Sub-pathway: glycine from L-threonine
Step 1 of 2: L-threonine 3-dehydrogenase (EC 1.1.1.103). Genes: tdh (ADL12_05760, A0A0X3VGY6)
  L-threonine + NAD(+) = (2S)-2-amino-3-oxobutanoate + NADH + H(+) [RHEA:13161]
Step 2 of 2: glycine C-acetyltransferase (EC 2.3.1.29). Genes: kbl (ADL12_05765, A0A0X3VHG6)
  glycine + acetyl-CoA = (2S)-2-amino-3-oxobutanoate + CoA [RHEA:20736]
